Galactose metabolism in unclassified Christensenellaceae-Catabacteriaceae (metagenomic species pangenome msp_0424)
Subsystem of Gut microbiome atlas model msp_0424, a genome-scale metabolic model of unclassified Christensenellaceae-Catabacteriaceae (metagenomic species pangenome msp_0424). It holds 22 reactions.
The model file names no subsystems; reactions are grouped by the subsystem or pathway that their identifiers have in BiGG, VMH, KEGG or MetaCyc, so a group may be only a fragment of its pathway.

reaction | equation | compartment | EC | gene rule | PMID
rxn00214: UDPglucose 4-epimerase | UDP-glucose <=> UDP-galactose | cytosol | 5.1.3.2 | - | -
rxn00358: UDP-D-galactopyranose furanomutase | UDP-galactose <=> UDP-D-galacto-1,4-furanose | cytosol | 5.4.99.9 | - | -
rxn00701: UDPglucose:alpha-D-galactose-1-phosphate uridylyltransferase | UDP-glucose + D-Galactose 1-phosphate <=> UDP-galactose + Glucose-1-phosphate | cytosol | 2.7.7.12 | - | -
rxn00819: Galactosylglycerol galactohydrolase | H2O + Galactosylglycerol => Glycerol + Galactose | cytosol | 3.2.1.22 | - | -
rxn00808: ATP:D-galactose 1-phosphotransferase | ATP + Galactose => ADP + D-Galactose 1-phosphate | cytosol | 2.7.1.6 | - | -
rxn11551: D-Galactose:NAD+ 1-oxidoreductase | NADH + H+ + Galactose <=> NAD + Dulcose | cytosol | 1.1.1.21 | - | -
rxn11552: D-Galactose:NADP+ 1-oxidoreductase | NADPH + H+ + Galactose <=> NADP + Dulcose | cytosol | 1.1.1.21 | - | -
rxn00890: 1-alpha-D-Galactosyl-myo-inositol galactohydrolase | H2O + Galactinol => Galactose + L-Inositol | cytosol | 3.2.1.22 | - | -
rxn00977: Epimelibiose galactohydrolase | H2O + Epimelibiose => Galactose + D-Mannose | cytosol | 3.2.1.22 | - | -
rxn02093: Melibiitol galactohydrolase | H2O + Melibiitol => Galactose + Sorbitol | cytosol | 3.2.1.22 | - | -
rxn02173: D-Galactonate hydro-lyase | D-Galactonate => H2O + 2-Dehydro-3-deoxy-D-galactonate | cytosol | 4.2.1.6 | - | -
rxn02314: ATP:D-tagatose-6-phosphate 1-phosphotransferase | ATP + D-Tagatose 6-phosphate => ADP + D-Tagatose 1,6-biphosphate | cytosol | 2.7.1.11, 2.7.1.144, 2.7.1.145, 2.7.1.56 | - | -
rxn02317: ITP:D-Tagatose 6-phosphate 1-phosphotransferase | ITP + D-Tagatose 6-phosphate <=> IDP + D-Tagatose 1,6-biphosphate | cytosol | 2.7.1.11 | - | -
rxn02315: CTP:D-Tagatose 6-phosphate 1-phosphotransferase | CTP + D-Tagatose 6-phosphate => CDP + D-Tagatose 1,6-biphosphate | cytosol | 2.7.1.11 | - | -
rxn02316: UTP:D-Tagatose 6-phosphate 1-phosphotransferase | UTP + D-Tagatose 6-phosphate => UDP + D-Tagatose 1,6-biphosphate | cytosol | 2.7.1.11 | - | -
rxn02596: a-galactosidase (stachyose) | H2O + Stachyose => Galactose + Melitose | cytosol | 3.2.1.22 | - | -
rxn00818: Raffinose galactohydrolase | H2O + Melitose => Sucrose + Galactose | cytosol | 3.2.1.22 | - | -
rxn00575: alpha-D-Glucoside glucohydrolase | H2O + Sucrose => D-Glucose + D-Fructose | cytosol | 3.2.1.20, 3.2.1.26, 3.2.1.48 | - | -
rxn01737: Raffinose fructohydrolase | H2O + Melitose => D-Fructose + Melibiose | cytosol | 3.2.1.26 | - | -
rxn00817: alpha-D-Glucoside glucohydrolase | H2O + Melibiose => D-Glucose + Galactose | cytosol | 3.2.1.20, 3.2.1.22 | - | -
rxn02597: Stachyose fructohydrolase | H2O + Stachyose => D-Fructose + Manninotriose | cytosol | 3.2.1.26 | - | -
rxn03838 | H2O + Manninotriose => Galactose + Melibiose | cytosol | 3.2.1.22 | - | -